EMBL GEMs Ectothiorhodospira haloalkaliphila ATCC 51935: Membrane Lipid Metabolism
Organism: Ectothiorhodospira haloalkaliphila ATCC 51935
37 reactions and 15 genes.
The model file names no subsystems; reactions are grouped by the subsystem or pathway that their identifiers have in BiGG, VMH, KEGG or MetaCyc, so a group may be only a fragment of its pathway.

reaction | equation | compartment | EC | gene rule | PMID
ACOAD6f: Acyl-CoA dehydrogenase (tetradecanoyl-CoA) | FAD + Tetradecanoyl-CoA (n-C14:0CoA) ⇌ FADH2 + Trans-Tetradec-2-enoyl-CoA | cytosol | 1.3.99.3 | - | -
CTECOAI6: 3-cis-2-trans-enoyl-CoA isomerase | Tetradecenoyl-CoA (n-C14:1CoA) ⇌ Trans-Tetradec-2-enoyl-CoA | cytosol | 5.3.3.8 | WP_051582610.1 | -
ECOAH6: 3-hydroxyacyl-CoA dehydratase (3-hydroxytetradecanoyl-CoA) | (S)-3-Hydroxytetradecanoyl-CoA ⇌ H2O + Trans-Tetradec-2-enoyl-CoA | cytosol | 4.2.1.74 | - | -
CTECOAI7: 3-cis-2-trans-enoyl-CoA isomerase | Hexadecenoyl-CoA (n-C16:1CoA) ⇌ Trans-Hexadec-2-enoyl-CoA | cytosol | 5.3.3.8 | WP_051582610.1 | -
ACOAD7f: Acyl-CoA dehydrogenase (hexadecanoyl-CoA) | FAD + Palmitoyl-CoA (n-C16:0CoA) ⇌ FADH2 + Trans-Hexadec-2-enoyl-CoA | cytosol | 1.3.99.3 | - | -
CTECOAI8: 3-cis-2-trans-enoyl-CoA isomerase | Octadecenoyl-CoA (n-C18:1CoA) ⇌ Trans-Octadec-2-enoyl-CoA | cytosol | 5.3.3.8 | WP_051582610.1 | -
ECOAH8: 3-hydroxyacyl-CoA dehydratase (3-hydroxyoctadecanoyl-CoA) | (S)-3-Hydroxyoctadecanoyl-CoA ⇌ H2O + Trans-Octadec-2-enoyl-CoA | cytosol | 4.2.1.134 | - | -
ECOAH1: 3-hydroxyacyl-CoA dehydratase (3-hydroxybutanoyl-CoA) | (S)-3-Hydroxybutanoyl-CoA ⇌ Crotonoyl-CoA + H2O | cytosol | 4.2.1.55 | - | -
ECOAH4: 3-hydroxyacyl-CoA dehydratase (3-hydroxydecanoyl-CoA) | (S)-3-Hydroxydecanoyl-CoA ⇌ Trans-Dec-2-enoyl-CoA + H2O | cytosol | 4.2.1.74 | - | -
HACD1i: 3-hydroxyacyl-CoA dehydrogenase (acetoacetyl-CoA) | (S)-3-Hydroxybutanoyl-CoA + NAD+ → Acetoacetyl-CoA + H+ + NADH | cytosol | 1.1.1.35 | WP_051582610.1 | -
ACACT1r: Acetyl-CoA C-acetyltransferase | 2 Acetyl-CoA ⇌ Acetoacetyl-CoA + CoA | cytosol | 2.3.1.9 | WP_025282525.1 | -
HACD4i: 3-hydroxyacyl-CoA dehydrogenase (3-oxodecanoyl-CoA) | (S)-3-Hydroxydecanoyl-CoA + NAD+ → 3-Oxodecanoyl-CoA + H+ + NADH | cytosol | 1.1.1.35 | WP_051582610.1 | -
HACD6i: 3-hydroxyacyl-CoA dehydrogenase (3-oxotetradecanoyl-CoA) | (S)-3-Hydroxytetradecanoyl-CoA + NAD+ → 3-Oxotetradecanoyl-CoA + H+ + NADH | cytosol | 1.1.1.35 | WP_051582610.1 | -
HACD8i: 3-hydroxyacyl-CoA dehydrogenase (3-oxooctadecanoyl-CoA) | (S)-3-Hydroxyoctadecanoyl-CoA + NAD+ → 3-Oxooctadecanoyl-CoA + H+ + NADH | cytosol | 1.1.1.35 | WP_051582610.1 | -
ACACT8r: Acetyl-CoA acyltransferase (hexadecanoyl-CoA), (r) | 3-Oxooctadecanoyl-CoA + CoA ⇌ Acetyl-CoA + Palmitoyl-CoA (n-C16:0CoA) | cytosol | - | - | -
ACACT2r: Acetyl-CoA C-acyltransferase (butanoyl-CoA) (r) | Acetyl-CoA + Butanoyl-CoA ⇌ 3-Oxohexanoyl-CoA + CoA | cytosol | 2.3.1.9 | - | -
HACD2: 3-hydroxyacyl-CoA dehydrogenase (3-oxohexanoyl-CoA) | 3-Oxohexanoyl-CoA + H+ + NADH ⇌ (S)-3-Hydroxyhexanoyl-CoA + NAD+ | cytosol | 1.1.1.35 | - | -
HACD2i: 3-hydroxyacyl-CoA dehydrogenase (3-oxohexanoyl-CoA) | (S)-3-Hydroxyhexanoyl-CoA + NAD+ → 3-Oxohexanoyl-CoA + H+ + NADH | cytosol | 1.1.1.35 | WP_051582610.1 | -
ACACT3r: Acetyl-CoA C-acyltransferase (hexanoyl-CoA) (r) | Acetyl-CoA + Hexanoyl-CoA (n-C6:0CoA) ⇌ 3-Oxooctanoyl-CoA + CoA | cytosol | 2.3.1.9 | - | -
HACD3: 3-hydroxyacyl-CoA dehydrogenase (3-oxooctanoyl-CoA) | 3-Oxooctanoyl-CoA + H+ + NADH ⇌ (S)-3-Hydroxyoctanoyl-CoA + NAD+ | cytosol | 1.1.1.35 | - | -
HACD3i: 3-hydroxyacyl-CoA dehydrogenase (3-oxooctanoyl-CoA) | (S)-3-Hydroxyoctanoyl-CoA + NAD+ → 3-Oxooctanoyl-CoA + H+ + NADH | cytosol | 1.1.1.35 | WP_051582610.1 | -
ACCOAC: Acetyl-CoA carboxylase | Acetyl-CoA + ATP + Bicarbonate → ADP + H+ + Malonyl-CoA + Phosphate | cytosol | 6.4.1.2 | WP_025281091.1 and WP_025281484.1 and WP_025281485.1 and WP_026623735.1 | -
MCOATA: Malonyl-CoA-ACP transacylase | Acyl carrier protein + Malonyl-CoA ⇌ CoA + Malonyl-[acyl-carrier protein] | cytosol | 2.3.1.86 | WP_025281711.1 or (WP_025281709.1 and WP_025281711.1) | -
C120SN: Fatty acid biosynthesis (n-C12:0) | Acetoacetyl-ACP + 14 H+ + 4 Malonyl-[acyl-carrier protein] + 10 NADPH → 4 Acyl carrier protein + 4 CO2 + Dodecanoyl-ACP (n-C12:0ACP) + 5 H2O + 10 NADP+ | cytosol | - | (WP_025280904.1 and WP_025281082.1 and WP_025281708.1 and WP_025281710.1) or (WP_025280904.1 and WP_025281708.1 and WP_025281710.1 and WP_025282383.1) | -
ACOATA: Acetyl-CoA ACP transacylase | Acyl carrier protein + Acetyl-CoA ⇌ Acetyl-ACP + CoA | cytosol | 2.3.1.86 | WP_025281708.1 or WP_025281812.1 or (WP_025281709.1 and WP_025281812.1) | -
KAS14: Beta-ketoacyl-ACP synthase | Acetyl-ACP + H+ + Malonyl-[acyl-carrier protein] → Acyl carrier protein + Acetoacetyl-ACP + CO2 | cytosol | 2.3.1.86 | WP_025281708.1 | -
C140SN: Fatty acid biosynthesis (n-C14:0) | Acetoacetyl-ACP + 17 H+ + 5 Malonyl-[acyl-carrier protein] + 12 NADPH → 5 Acyl carrier protein + 5 CO2 + 6 H2O + Myristoyl-ACP (n-C14:0ACP) + 12 NADP+ | cytosol | - | (WP_025280904.1 and WP_025281082.1 and WP_025281708.1 and WP_025281710.1) or (WP_025280904.1 and WP_025281708.1 and WP_025281710.1 and WP_025282383.1) | -
C160SN: Fatty acid biosynthesis (n-C16:0) | Acetoacetyl-ACP + 20 H+ + 6 Malonyl-[acyl-carrier protein] + 14 NADPH → 6 Acyl carrier protein + 6 CO2 + 7 H2O + 14 NADP+ + Palmitoyl-ACP (n-C16:0ACP) | cytosol | - | (WP_025280904.1 and WP_025281082.1 and WP_025281708.1 and WP_025281710.1) or (WP_025280904.1 and WP_025281708.1 and WP_025281710.1 and WP_025282383.1) | -
KAS16: 3-hydroxy-myristoyl-ACP synthesis | Dodecanoyl-ACP (n-C12:0ACP) + 2 H+ + Malonyl-[acyl-carrier protein] + NADPH → (R)-3-Hydroxytetradecanoyl-[acyl-carrier protein] + Acyl carrier protein + CO2 + NADP+ | cytosol | - | WP_025281708.1 and WP_025281710.1 | -
KAS15: Beta-ketoacyl-ACP synthase (2) | Acetyl-CoA + H+ + Malonyl-[acyl-carrier protein] → Acetoacetyl-ACP + CO2 + CoA | cytosol | 2.3.1.180 | WP_025281708.1 or WP_025281812.1 | -
MACPD: Malonyl-ACP decarboxylase | H+ + Malonyl-[acyl-carrier protein] → Acetyl-ACP + CO2 | cytosol | 4.1.1.87 | WP_025281708.1 | -
CDAPPA_EC: CDP-Diacylglycerol pyrophostatase (Ecoli) | H2O + 0.02 CDPdiacylglycerol (E coli) → CMP + 2 H+ + 0.02 Phosphatidate (E.coli) | cytosol | - | - | -
DASYN_EC: CDP-Diacylglycerol synthetase (Ecoli) | CTP + H+ + 0.02 Phosphatidate (E.coli) ⇌ Diphosphate + 0.02 CDPdiacylglycerol (E coli) | cytosol | - | WP_025281077.1 | -
HACD5: 3-hydroxyacyl-CoA dehydrogenase (3-oxododecanoyl-CoA) | 3-Oxododecanoyl-CoA + H+ + NADH ⇌ (S)-3-Hydroxydodecanoyl-CoA + NAD+ | cytosol | 1.1.1.35 | - | -
HACD5i: 3-hydroxyacyl-CoA dehydrogenase (3-oxododecanoyl-CoA) | (S)-3-Hydroxydodecanoyl-CoA + NAD+ → 3-Oxododecanoyl-CoA + H+ + NADH | cytosol | 1.1.1.35 | WP_051582610.1 | -
HACD7: 3-hydroxyacyl-CoA dehydrogenase (3-oxohexadecanoyl-CoA) | 3-Oxohexadecanoyl-CoA + H+ + NADH ⇌ (S)-3-Hydroxyhexadecanoyl-CoA + NAD+ | cytosol | 1.1.1.35 | - | -
HACD7i: 3-hydroxyacyl-CoA dehydrogenase (3-oxohexadecanoyl-CoA) | (S)-3-Hydroxyhexadecanoyl-CoA + NAD+ → 3-Oxohexadecanoyl-CoA + H+ + NADH | cytosol | 1.1.1.35 | WP_051582610.1 | -